One subsystem of EMBL GEMs Syntrophobacter fumaroxidans MPOB, a genome-scale metabolic model of Syntrophobacter fumaroxidans MPOB: 3 reactions and 2 genes.
The model file names no subsystems; reactions are grouped by the subsystem or pathway that their identifiers have in BiGG, VMH, KEGG or MetaCyc, so a group may be only a fragment of its pathway.

1. Fatty acid  CoA ligase  hexadecanoate, EC 6.2.1.3
   ATP + CoA + Hexadecanoate (n-C16:0) → AMP + Palmitoyl-CoA (n-C16:0CoA) + Diphosphate  (cytosol)
   Genes: WP_011696984.1 or WP_011697738.1

2. Fatty acid  CoA ligase  hexadecenoate
   ATP + CoA + Hexadecenoate (n-C16:1) → AMP + Hexadecenoyl-CoA (n-C16:1CoA) + Diphosphate  (cytosol)
   Genes: WP_011696984.1 or WP_011697738.1

3. Fatty acid  CoA ligase  octadecenoate
   ATP + CoA + Octadecenoate (n-C18:1) → AMP + Octadecenoyl-CoA (n-C18:1CoA) + Diphosphate  (cytosol)
   Genes: WP_011696984.1 or WP_011697738.1

Subsystem: Fatty acid activation